Organism: Eragrostis curvula
Source: MapMan bin assignment (PLAZA 5.0)

Bacterial elicitor (17):
EJB05_21130, EJB05_22196, EJB05_09444, EJB05_46806, EJB05_08124, EJB05_56479, EJB05_55128, EJB05_23539, EJB05_09437, EJB05_23548, EJB05_07180, EJB05_22171, EJB05_51497, EJB05_37653, EJB05_19015, EJB05_38319, EJB05_03814

Fungal elicitor (9):
EJB05_39246, EJB05_47984, EJB05_10656, EJB05_54482, EJB05_43797, EJB05_35238, EJB05_43785, EJB05_21541, EJB05_08122

Nematode elicitor (6):
EJB05_09745, EJB05_11460, EJB05_11660, EJB05_37412, EJB05_49727, EJB05_50559

MapMan bin: External stimuli response > pathogen > pattern-triggered immunity (PTI) network
Identifier: 26.9.1
Parent bin: External stimuli response > pathogen
Child terms with annotated genes: External stimuli response > pathogen > pattern-triggered immunity (PTI) network > bacterial elicitor response (17); External stimuli response > pathogen > pattern-triggered immunity (PTI) network > fungal elicitor response (9); External stimuli response > pathogen > pattern-triggered immunity (PTI) network > nematode elicitor response (6)
